Pathway: Ubiquinone and other terpenoid-quinone biosynthesis - Methanosarcina horonobensis
KEGG pathway mhor00130
Organism: Methanosarcina horonobensis (Prokaryotes > Archaea > Methanobacteriota > Methanosarcina)
Genes are placed on KEGG's reference pathway by orthology. The organism may not use every step.
Class: Metabolism > Metabolism of cofactors and vitamins

Ubiquinone (UQ), also called coenzyme Q, and plastoquinone (PQ) are electron carriers in oxidative phosphorylation and photosynthesis, respectively. The quinoid nucleus of ubiquinone is derived from the shikimate pathway; 4-hydroxybenzoate is directly formed from chorismate in bacteria, while it can be formed from either chorismate or tyrosine in yeast. The following biosynthesis of terpenoid moiety involves reactions of prenylation, decarboxylation, and three hydroxylations alternating with three methylations. The order of these reactions are somewhat different between bacteria and yeast. Phylloquinone (vitamin K1), menaquinone (vitamin K2), and tocopherol (vitamin E) are fat-soluble vitamins. Phylloquinone is a compound present in all photosynthetic plants serving as a cofactor for photosystem I-mediated electron transport. Menaquinone is an obligatory component of the electron-transfer pathway in bacteria.

Reactions:
- 4-Hydroxy-3-polyprenylbenzoate => 2-Polyprenylphenol. 2-Polyprenylphenol + CO2 <=> 4-Hydroxy-3-polyprenylbenzoate (R04985, EC 4.1.1.98). Catalysed by flavin prenyltransferase: MSHOH_3515.
- Phylloquinone => Phylloquinol. Phylloquinone + NADH + H+ <=> Phylloquinol + NAD+ (R03816, EC 1.6.5.2). Catalysed by NAD(P)H dehydrogenase (quinone): MSHOH_3810, MSHOH_3916; NAD(P)H dehydrogenase (quinone): MSHOH_3100.
- Menaquinone => Menaquinol. Menaquinone + H+ + NADH <=> Menaquinol + NAD+ (R02964, EC 1.6.5.2). Catalysed by NAD(P)H dehydrogenase (quinone): MSHOH_3810, MSHOH_3916; NAD(P)H dehydrogenase (quinone): MSHOH_3100.

Compounds on the reference map, across all species:
L-Tyrosine; 4-Hydroxybenzoate; p-Coumaroyl-CoA; Chorismate; Geranyl diphosphate; Geranylgeranyl diphosphate; Ubiquinol; Ubiquinone; trans-Cinnamate; Homogentisate; 4-Coumarate; Menaquinone; Isochorismate; 3-(4-Hydroxyphenyl)pyruvate; Phylloquinone; alpha-Tocopherol; gamma-Tocopherol; 2-Succinylbenzoate; 4-Hydroxybenzoyl-CoA; 2-Succinylbenzoyl-CoA; Phylloquinol; 1,4-Dihydroxy-2-naphthoate; (R)-3-(4-Hydroxyphenyl)lactate; 4-(beta-D-Glucosyloxy)benzoate; all-trans-Nonaprenyl diphosphate; Phytyl diphosphate; 2-Polyprenylphenol; (1R,6R)-6-Hydroxy-2-succinylcyclohexa-2,4-diene-1-carboxylate; Menaquinol; all-trans-Polyprenyl diphosphate; 4-Hydroxy-3-polyprenylbenzoate; Vitamin K1 epoxide; Spirodilactone; Geranylhydroquinone; 2-Phytyl-1,4-naphthoquinone; delta-Tocopherol; beta-Tocopherol; alpha-Tocotrienol; beta-Tocotrienol; gamma-Tocotrienol; delta-Tocotrienol; 1,4-Dihydroxy-2-naphthoyl-CoA; 2-Methyl-6-phytylquinol; 2,3-Dimethyl-5-phytylquinol; 2-Succinyl-5-enolpyruvyl-6-hydroxy-3-cyclohexene-1-carboxylate; Plastoquinol-9; Futalosine; Dehypoxanthine futalosine; Cyclic dehypoxanthine futalosine; 1,4-Dihydroxy-6-naphthoate; Shikonin; 2-Polyprenyl-6-hydroxyphenol; 2-Polyprenyl-6-methoxyphenol; 3,4-Dihydroxy-5-polyprenylbenzoate; 3-Methoxy-4-hydroxy-5-polyprenylbenzoate; 2-Polyprenyl-3-methyl-6-methoxy-1,4-benzoquinone; 2-Polyprenyl-3-methyl-5-hydroxy-6-methoxy-1,4-benzoquinone; 2-Methyl-6-solanyl-1,4-benzoquinol; Geranyl-hydroxybenzoate; 3''-Hydroxy-geranylhydroquinone; Deoxyshikonin; Dihydroechinofuran; Dihydroshikonofuran; Demethylmenaquinol; 2-Methoxy-6-all-trans-polyprenyl-1,4-benzoquinol; 5-Methoxy-2-methyl-3-(all-trans-polyprenyl)benzene-1,4-diol; 2,3-Epoxymenaquinone; 6-Geranylgeranyl-2-methylbenzene-1,4-diol; 6-Geranylgeranyl-2,3-dimethylbenzene-1,4-diol; 3-[(1-Carboxyvinyl)oxy]benzoate; 6-Amino-6-deoxyfutalosine; Demethylphylloquinol; 3-Demethylubiquinol; 2-Carboxy-1,4-naphthoquinone

Related pathways:
- Oxidative phosphorylation; Phenylalanine, tyrosine and tryptophan biosynthesis; Terpenoid backbone biosynthesis
